Organism: Carpinus fangiana
Source: MapMan bin assignment (PLAZA 5.0)

Genes assigned to this bin (1):
- Cfa011082

MapMan bin: RNA processing > organelle machinery > RNA modification > C-to-U RNA editing > PPR-type RNA editing factor activities > RNA editing factor (AHG11)
Identifier: 16.11.3.3.4.19
Parent bin: RNA processing > organelle machinery > RNA modification > C-to-U RNA editing > PPR-type RNA editing factor activities
